Mitophagy - animal - Lepisosteus oculatus (spotted gar)
KEGG pathway loc04137
Organism: Lepisosteus oculatus (spotted gar) (Eukaryotes > Animals > Fishes > other Actinopterygii)
Derived from the reference map by orthology, which does not show that the pathway is active here.
Class: Cellular Processes > Transport and catabolism

[Interactions and regulation (reference wiring, genes placed by orthology)]
amfrb activates the complex of uba52/rps27a + mfn1b group (mfn1b, mfn2, rhot1a, rhot2, fkbp16, fkbp8, tomm70) by ubiquitination.
smurf2/smurf1 activates the complex of uba52/rps27a + mfn1b group by ubiquitination.
traf2b/102695888 [TRAF2]/107079892 [TRAF2] activates the complex of uba52/rps27a + mfn1b group by ubiquitination.
marchf5/marchf5l activates the complex of uba52/rps27a + mfn1b group by ubiquitination.
ambra1a activates pink1 and huwe1.
pink1 activates bcl2l1 by phosphorylation.
bcl2l1 inhibits pgam5.
pgam5 inhibits fundc1 by dephosphorylation.
fundc1 binds gabarapl2 group (gabarapl2, gabarapb, map1lc3b, map1lc3c, map1lc3a, 102692047 [GABARAP]).
huwe1 activates the complex of uba52/rps27a + mfn1b group by ubiquitination.
The complex of pink1 + tomm40/102690714 [TOM40] + tomm70 + tomm20 + tomm7 activates siah1, arih1 and becn1.
The complex of pink1 + tomm40/102690714 [TOM40] + tomm70 + tomm20 + tomm7 activates prkn by phosphorylation.
arih1 activates the complex of uba52/rps27a + mfn1b group by ubiquitination.
siah1 activates the complex of uba52/rps27a + mfn1b group by ubiquitination.
prkn activates the complex of uba52/rps27a + mfn1b group by ubiquitination.
prkn inhibits mfn2.
mfn2 binds opa1.
mul2/mul1/mul3 activates the complex of uba52/rps27a + mfn1b group by ubiquitination.
tbk1 activates sqstm1 and optn by phosphorylation.
sqstm1 binds gabarapl2 group.
optn binds gabarapl2 group.
usp8 activates prkn.
usp15 inhibits mfn1b group.
mfn1b group binds tax1bp1b, sqstm1, optn and nbr1a.
tax1bp1b binds gabarapl2 group.
nbr1a binds gabarapl2 group.
usp30 inhibits mfn1b group.
csnk2a2b group (csnk2a2b, csnk2a4, csnk2b, 102684075 [CSNK2A]) inhibits fundc1 by phosphorylation.
src inhibits fundc1 by phosphorylation.
ulk1 activates fundc1, bnip3/102698806 [BNIP3] and 102690577 [BNIP3L] by phosphorylation.
102690577 [BNIP3L] binds gabarapl2 group.
bnip3/102698806 [BNIP3] binds gabarapl2 group.
eif2ak3 phosphorylates eif2s1.
eif2s1 activates atf4a/102690285 [ATF4].
atf4a/102690285 [ATF4] induces expression of prkn.
hras group (hras, kras, nras, mrasa, rras2) indirectly activates hif1al.
hif1al induces expression of bnip3/102698806 [BNIP3] and 102690577 [BNIP3L].
mapk10/mapk9/mapk8a activates june/jun by phosphorylation.
e2f1 induces expression of bnip3/102698806 [BNIP3].
bcl2l13 binds gabarapl2 group.
fkbp16/fkbp8 binds gabarapl2 group.
mul2/mul1/mul3 binds gabarapl2 group.
samm50l binds gabarapl2 group.
phb2b binds gabarapl2 group.
nlrx1 binds gabarapl2 group.
mtx2/mtx3/mtx1a binds gabarapl2 group.
foxo3b activates cited2.
cited2 represses expression of 102690577 [BNIP3L].
sp1 induces expression of 102690577 [BNIP3L].
tp53 induces expression of 102690577 [BNIP3L].
rabgef1/102685971 [RABGEF1] activates rab5a/rab5b/rab5c.
The complex of mon1ba/mon1a + ccz1 activates rab7a group (rab7a, rab7b, 102689033 [RAB7A], 102697663 [RAB7A], 102698928 [RAB7A]).
prkn indirectly activates mitfa, tfeb and tfe3a.
fis1 activates tbc1d15/tbc1d17.
tbc1d15/tbc1d17 activates rab7a group.

[Genes]
hras (102697398): GTPase HRas [K02833]
uba52 (102690438): ubiquitin-60S ribosomal protein L40 [K02927]
rps27a (102687378): ubiquitin-40S ribosomal protein S27a [K02977]
102684075: casein kinase II subunit alpha-like [K03097; EC 2.7.11.1]
csnk2a2b (102695560): casein kinase II subunit alpha' [K03097; EC 2.7.11.1]
csnk2a4 (102696407): casein kinase II subunit alpha [K03097; EC 2.7.11.1]
csnk2b (102694521): casein kinase II subunit beta [K03115]
traf2b (102693526): TNF receptor-associated factor 2 [K03173; EC 2.3.2.27]
102695888: TNF receptor-associated factor 2-like isoform X2 [K03173; EC 2.3.2.27]
107079892: TNF receptor-associated factor 1-like isoform X1 [K03173; EC 2.3.2.27]
eif2s1 (102689266): eukaryotic translation initiation factor 2 subunit 1 [K03237]
atf4a (102686890): cyclic AMP-dependent transcription factor ATF-4 [K04374]
102690285: cyclic AMP-dependent transcription factor ATF-4 [K04374]
mapk10 (102687878): mitogen-activated protein kinase 10 isoform X4 [K04440; EC 2.7.11.24]
mapk9 (102691138): mitogen-activated protein kinase 9 isoform X4 [K04440; EC 2.7.11.24]
mapk8a (102692400): mitogen-activated protein kinase 8 isoform X1 [K04440; EC 2.7.11.24]
june (102689161): transcription factor AP-1 [K04448]
jun (102693762): transcription factor AP-1 [K04448]
tp53 (102690789): cellular tumor antigen p53 isoform X3 [K04451]
siah1 (102690102): E3 ubiquitin-protein ligase SIAH1 isoform X1 [K04506; EC 2.3.2.27]
prkn (102693248): E3 ubiquitin-protein ligase parkin isoform X2 [K04556; EC 2.3.2.31]
bcl2l1 (102691042): bcl-2-like protein 1 isoform X2 [K04570]
smurf2 (102684945): E3 ubiquitin-protein ligase SMURF2 [K04678; EC 2.3.2.26]
smurf1 (102685679): E3 ubiquitin-protein ligase SMURF1 isoform X2 [K04678; EC 2.3.2.26]
sp1 (102682631): transcription factor Sp1-like [K04684]
tbk1 (102687024): serine/threonine-protein kinase TBK1 [K05410; EC 2.7.11.10]
pink1 (102692173): serine/threonine-protein kinase PINK1, mitochondrial isoform X2 [K05688; EC 2.7.11.1]
src (102697324): proto-oncogene tyrosine-protein kinase Src isoform X1 [K05704; EC 2.7.10.2]
mfn2 (102686245): mitofusin-2 [K06030; EC 3.6.5.-]
samm50l (102693623): LOW QUALITY PROTEIN: sorting and assembly machinery component 50 homolog [K07277]
kras (102696189): GTPase KRas isoform X3 [K07827]
nras (102691327): GTPase NRas [K07828]
rras2 (102690777): ras-related protein R-Ras2 [K07830]
mrasa (102687237): ras-related protein M-Ras [K07831]
rhot1a (102685059): mitochondrial Rho GTPase 1 isoform X1 [K07870; EC 3.6.5.-]
rhot2 (102682794): mitochondrial Rho GTPase 2 [K07871; EC 3.6.5.-]
rab5a (102696266): ras-related protein Rab-5A [K07887]
rab5b (102696857): ras-related protein Rab-5B-like [K07888]
rab5c (102695880): ras-related protein Rab-5C [K07889]
102689033: ras-related protein Rab-7a-like isoform X1 [K07897; EC 3.6.5.2]
102697663: ras-related protein Rab-7a-like [K07897; EC 3.6.5.2]
102698928: ras-related protein Rab-7a-like isoform X1 [K07897; EC 3.6.5.2]
rab7a (102699139): ras-related protein Rab-7a [K07897; EC 3.6.5.2]
rab7b (102685383): ras-related protein Rab-7b isoform X2 [K07898]
hif1al (102689100): hypoxia-inducible factor 1-alpha-like [K08268]
becn1 (102687453): beclin-1 isoform X2 [K08334]
102692047: gamma-aminobutyric acid receptor-associated protein-like 1 [K08341]
gabarapl2 (102692447): gamma-aminobutyric acid receptor-associated protein-like 2 [K08341]
gabarapb (102695187): gamma-aminobutyric acid receptor-associated protein [K08341]
eif2ak3 (102689314): eukaryotic translation initiation factor 2-alpha kinase 3 isoform X1 [K08860; EC 2.7.11.1]
tfe3a (102687259): transcription factor E3 [K09105]
foxo3b (102689034): forkhead box protein O3 [K09408]
mitfa (102696181): microphthalmia-associated transcription factor [K09455]
fkbp16 (102687417): peptidyl-prolyl cis-trans isomerase FKBP8-like [K09574; EC 5.2.1.8]
fkbp8 (102688273): peptidyl-prolyl cis-trans isomerase FKBP8 [K09574; EC 5.2.1.8]
map1lc3b (102686382): microtubule-associated proteins 1A/1B light chain 3B [K10435]
map1lc3c (102691899): microtubule-associated proteins 1A/1B light chain 3C-like isoform X2 [K10435]
map1lc3a (102692164): microtubule-associated proteins 1A/1B light chain 3A isoform X1 [K10435]
huwe1 (102685027): E3 ubiquitin-protein ligase HUWE1 [K10592; EC 2.3.2.26]
amfrb (102687391): E3 ubiquitin-protein ligase AMFR [K10636; EC 2.3.2.36]
marchf5 (102690064): E3 ubiquitin-protein ligase MARCH5 isoform X1 [K10660; EC 2.3.2.27]
marchf5l (102691381): E3 ubiquitin-protein ligase MARCH5 [K10660; EC 2.3.2.27]
102690714: mitochondrial import receptor subunit TOM40B-like isoform X1 [K11518]
tomm40 (102698313): mitochondrial import receptor subunit TOM40 homolog [K11518]
usp8 (102699076): ubiquitin carboxyl-terminal hydrolase 8 isoform X1 [K11839; EC 3.4.19.12]
usp30 (102695173): ubiquitin carboxyl-terminal hydrolase 30 isoform X2 [K11851; EC 3.4.19.12]
arih1 (102694597): E3 ubiquitin-protein ligase ARIH1 [K11968; EC 2.3.2.31]
nlrx1 (102694188): NLR family member X1 isoform X1 [K12653]
102686545: transitional endoplasmic reticulum ATPase-like isoform X1 [K13525]
vcp (102691262): transitional endoplasmic reticulum ATPase [K13525]
sqstm1 (102691605): sequestosome-1 [K14381]
bnip3 (102688967): BCL2/adenovirus E1B 19 kDa protein-interacting protein 3 [K15464]
102698806: BCL2/adenovirus E1B 19 kDa protein-interacting protein 3-like [K15464]
102690577: BCL2/adenovirus E1B 19 kDa protein-interacting protein 3-like isoform X2 [K15465]
bcl2l13 (102682779): Bcl-2-like protein 13 [K15485]
tfeb (102688503): transcription factor EB [K15590]
pgam5 (102686785): serine/threonine-protein phosphatase PGAM5, mitochondrial isoform X1 [K15637; EC 3.1.3.16]
mul2 (102684476): mitochondrial ubiquitin ligase activator of nfkb 1-A-like [K15688; EC 2.3.2.27]
mul1 (102688827): mitochondrial ubiquitin ligase activator of NFKB 1 [K15688; EC 2.3.2.27]
mul3 (102694502): mitochondrial ubiquitin ligase activator of nfkb 1-A-like [K15688; EC 2.3.2.27]
opa1 (102698101): dynamin-like 120 kDa protein, mitochondrial isoform X1 [K17079; EC 3.6.5.5]
phb2b (102697247): prohibitin-2 [K17081]
e2f1 (102693522): transcription factor E2F1 [K17454]
tomm70 (102687856): mitochondrial import receptor subunit TOM70 [K17768]
tomm20 (102698710): mitochondrial import receptor subunit TOM20 homolog [K17770]
tomm7 (102696724): mitochondrial import receptor subunit TOM7 homolog [K17771]
mtx2 (102684866): metaxin-2 [K17776]
mtx3 (102690050): metaxin-3 isoform X1 [K17776]
mtx1a (102690163): metaxin-1-like [K17776]
atg9b (102693433): autophagy-related protein 9A-like [K17907]
atg9a (102695872): autophagy-related protein 9A isoform X2 [K17907]
fis1 (102684191): mitochondrial fission 1 protein [K17969]
ambra1a (102693859): activating molecule in BECN1-regulated autophagy protein 1 isoform X1 [K17985]
fundc1 (102685965): FUN14 domain-containing protein 1 isoform X2 [K17986]
nbr1a (102689692): next to BRCA1 gene 1 protein [K17987]
tbc1d17 (102683358): TBC1 domain family member 17 [K19945]
optn (102683734): optineurin isoform X1 [K19946]
102685971: rab5 GDP/GTP exchange factor-like [K20131]
rabgef1 (102687054): rab5 GDP/GTP exchange factor isoform X3 [K20131]
tbc1d15 (102694616): TBC1 domain family member 15 [K20168]
mon1ba (102691979): vacuolar fusion protein MON1 homolog B [K20195]
mon1a (102693610): vacuolar fusion protein MON1 homolog A [K20195]
usp15 (102689806): ubiquitin carboxyl-terminal hydrolase 15 isoform X1 [K21343; EC 3.4.19.12]
tax1bp1b (102683194): tax1-binding protein 1 [K21347]
mfn1b (102696276): mitofusin-1 [K21356; EC 3.6.5.-]
ulk1 (102688482): serine/threonine-protein kinase ULK1 isoform X1 [K21357; EC 2.7.11.1]
cited2 (102697401): Cbp/p300-interacting transactivator 2 [K21361]
ccz1 (102696864): vacuolar fusion protein CCZ1 homolog isoform X1 [K27045]
